Organism: Ostreococcus lucimarinus
Source: MapMan bin assignment (Mercator4 X4, Ensembl Plants 39)

Genes assigned to this bin (1):
- Eif2a (Eukaryotic translation initiation factor 2, alpha subunit)

MapMan bin: Protein biosynthesis > translation initiation > pre-initiation complex (PIC) > eIF2 Met-tRNA binding factor complex > eIF2-alpha component
Identifier: 17.3.1.3.1
Parent bin: Protein biosynthesis > translation initiation > pre-initiation complex (PIC) > eIF2 Met-tRNA binding factor complex
